Organism: Acinetobacter bereziniae LMG 1003 = CIP 70.12. Proteins placed by automatic annotation (unreviewed entries).

Sub-pathway: L-homocysteine from S-adenosyl-L-homocysteine
Step 1 of 1: adenosylhomocysteinase (EC 3.13.2.1). Genes: ahcY (F938_02859, N9EPT0)
  S-adenosyl-L-homocysteine + H2O = L-homocysteine + adenosine [RHEA:21708]

Pathway: L-homocysteine biosynthesis (amino-acid biosynthesis) in Acinetobacter bereziniae LMG 1003 = CIP 70.12.
